Chorismate biosynthesis in Ferroplasma acidiphilum

Class: Metabolic intermediate biosynthesis. Proteins placed by automatic annotation (unreviewed entries).

Sub-pathway: chorismate from D-erythrose 4-phosphate and phosphoenolpyruvate
Step 5 of 7: shikimate kinase (EC 2.7.1.71). Genes: FAD_1608 (A0A1V0N5P8)
  shikimate + ATP = 3-phosphoshikimate + ADP + H(+) [RHEA:13121]
Step 6 of 7: 3-phosphoshikimate 1-carboxyvinyltransferase (EC 2.5.1.19). Genes: aroA (FAD_1609, A0A1V0N5S6)
  3-phosphoshikimate + phosphoenolpyruvate = 5-O-(1-carboxyvinyl)-3-phosphoshikimate + phosphate [RHEA:21256]
Step 7 of 7: chorismate synthase (EC 4.2.3.5). Genes: aroC (FAD_1530, A0A1V0N5L8)
  5-O-(1-carboxyvinyl)-3-phosphoshikimate = chorismate + phosphate [RHEA:21020]
